ecModel_batch (Yeast-Species-GEMs, ec_Schizosaccharomyces_pombe_GEM): Glycerolipid metabolism (part 4 of 6)
Organism: Schizosaccharomyces pombe
632 reactions and 23 genes.

279. PE (1-18:0, 2-18:1) diacylglycerol (1-18:0, 2-18:1) acyltransferase, ER membrane (reversible) (No1) (r_2938_REVNo1)
   triglyceride (1-18:0, 2-18:1, 3-18:1) [endoplasmic reticulum membrane] + 1-acylglycerophosphoethanolamine (18:0) [endoplasmic reticulum membrane] + 0.080221 prot_O94680 [cytoplasm] => diglyceride (1-18:0, 2-18:1) [endoplasmic reticulum membrane] + phosphatidylethanolamine (1-18:0, 2-18:1) [endoplasmic reticulum membrane]
   Genes: LRO1 [PDAT_SCHPO]

280. PE (1-18:0, 2-18:1) diacylglycerol (1-18:0, 2-18:1) acyltransferase, ER membrane (No1) (r_2938No1)
   diglyceride (1-18:0, 2-18:1) [endoplasmic reticulum membrane] + phosphatidylethanolamine (1-18:0, 2-18:1) [endoplasmic reticulum membrane] + 0.080221 prot_O94680 [cytoplasm] => triglyceride (1-18:0, 2-18:1, 3-18:1) [endoplasmic reticulum membrane] + 1-acylglycerophosphoethanolamine (18:0) [endoplasmic reticulum membrane]
   Genes: LRO1 [PDAT_SCHPO]

281. PE (1-18:1, 2-18:1) diacylglycerol (1-18:0, 2-18:1) acyltransferase, ER membrane (reversible) (No1) (r_2939_REVNo1)
   triglyceride (1-18:0, 2-18:1, 3-18:1) [endoplasmic reticulum membrane] + 1-acylglycerophosphoethanolamine (18:1) [endoplasmic reticulum membrane] + 0.080221 prot_O94680 [cytoplasm] => diglyceride (1-18:0, 2-18:1) [endoplasmic reticulum membrane] + phosphatidylethanolamine (1-18:1, 2-18:1) [endoplasmic reticulum membrane]
   Genes: LRO1 [PDAT_SCHPO]

282. PE (1-18:1, 2-18:1) diacylglycerol (1-18:0, 2-18:1) acyltransferase, ER membrane (No1) (r_2939No1)
   diglyceride (1-18:0, 2-18:1) [endoplasmic reticulum membrane] + phosphatidylethanolamine (1-18:1, 2-18:1) [endoplasmic reticulum membrane] + 0.080221 prot_O94680 [cytoplasm] => triglyceride (1-18:0, 2-18:1, 3-18:1) [endoplasmic reticulum membrane] + 1-acylglycerophosphoethanolamine (18:1) [endoplasmic reticulum membrane]
   Genes: LRO1 [PDAT_SCHPO]

283. PC (1-16:0, 2-18:1) diacylglycerol (1-18:0, 2-18:1) acyltransferase, ER membrane (reversible) (No1) (r_3000_REVNo1)
   triglyceride (1-18:0, 2-18:1, 3-18:1) [endoplasmic reticulum membrane] + 1-acylglycerophosphocholine (16:0) [endoplasmic reticulum membrane] + 0.080221 prot_O94680 [cytoplasm] => diglyceride (1-18:0, 2-18:1) [endoplasmic reticulum membrane] + phosphatidylcholine (1-16:0, 2-18:1) [endoplasmic reticulum membrane]
   Genes: LRO1 [PDAT_SCHPO]

284. PC (1-16:0, 2-16:1) diacylglycerol (1-18:0, 2-18:1) acyltransferase, ER membrane (No1) (r_2996No1)
   diglyceride (1-18:0, 2-18:1) [endoplasmic reticulum membrane] + phosphatidylcholine (1-16:0, 2-16:1) [endoplasmic reticulum membrane] + 0.080221 prot_O94680 [cytoplasm] => triglyceride (1-18:0, 2-18:1, 3-16:1) [endoplasmic reticulum membrane] + 1-acylglycerophosphocholine (16:0) [endoplasmic reticulum membrane]
   Genes: LRO1 [PDAT_SCHPO]

285. PC (1-18:0, 2-16:1) diacylglycerol (1-18:0, 2-18:1) acyltransferase, ER membrane (reversible) (No1) (r_2998_REVNo1)
   triglyceride (1-18:0, 2-18:1, 3-16:1) [endoplasmic reticulum membrane] + 1-acylglycerophosphocholine (18:0) [endoplasmic reticulum membrane] + 0.080221 prot_O94680 [cytoplasm] => diglyceride (1-18:0, 2-18:1) [endoplasmic reticulum membrane] + phosphatidylcholine (1-18:0, 2-16:1) [endoplasmic reticulum membrane]
   Genes: LRO1 [PDAT_SCHPO]

286. PC (1-16:1, 2-16:1) diacylglycerol (1-18:0, 2-18:1) acyltransferase, ER membrane (No1) (r_2997No1)
   diglyceride (1-18:0, 2-18:1) [endoplasmic reticulum membrane] + phosphatidylcholine (1-16:1, 2-16:1) [endoplasmic reticulum membrane] + 0.080221 prot_O94680 [cytoplasm] => triglyceride (1-18:0, 2-18:1, 3-16:1) [endoplasmic reticulum membrane] + 1-acylglycerophosphocholine (16:1) [endoplasmic reticulum membrane]
   Genes: LRO1 [PDAT_SCHPO]

287. PC (1-18:1, 2-16:1) diacylglycerol (1-18:0, 2-18:1) acyltransferase, ER membrane (reversible) (No1) (r_2999_REVNo1)
   triglyceride (1-18:0, 2-18:1, 3-16:1) [endoplasmic reticulum membrane] + 1-acylglycerophosphocholine (18:1) [endoplasmic reticulum membrane] + 0.080221 prot_O94680 [cytoplasm] => diglyceride (1-18:0, 2-18:1) [endoplasmic reticulum membrane] + phosphatidylcholine (1-18:1, 2-16:1) [endoplasmic reticulum membrane]
   Genes: LRO1 [PDAT_SCHPO]

288. PC (1-18:0, 2-16:1) diacylglycerol (1-18:0, 2-18:1) acyltransferase, ER membrane (No1) (r_2998No1)
   diglyceride (1-18:0, 2-18:1) [endoplasmic reticulum membrane] + phosphatidylcholine (1-18:0, 2-16:1) [endoplasmic reticulum membrane] + 0.080221 prot_O94680 [cytoplasm] => triglyceride (1-18:0, 2-18:1, 3-16:1) [endoplasmic reticulum membrane] + 1-acylglycerophosphocholine (18:0) [endoplasmic reticulum membrane]
   Genes: LRO1 [PDAT_SCHPO]

289. PC (1-18:0, 2-18:1) diacylglycerol (1-18:0, 2-18:1) acyltransferase, ER membrane (reversible) (No1) (r_3002_REVNo1)
   triglyceride (1-18:0, 2-18:1, 3-18:1) [endoplasmic reticulum membrane] + 1-acylglycerophosphocholine (18:0) [endoplasmic reticulum membrane] + 0.080221 prot_O94680 [cytoplasm] => diglyceride (1-18:0, 2-18:1) [endoplasmic reticulum membrane] + phosphatidylcholine (1-18:0, 2-18:1) [endoplasmic reticulum membrane]
   Genes: LRO1 [PDAT_SCHPO]

290. PC (1-18:1, 2-16:1) diacylglycerol (1-18:0, 2-18:1) acyltransferase, ER membrane (No1) (r_2999No1)
   diglyceride (1-18:0, 2-18:1) [endoplasmic reticulum membrane] + phosphatidylcholine (1-18:1, 2-16:1) [endoplasmic reticulum membrane] + 0.080221 prot_O94680 [cytoplasm] => triglyceride (1-18:0, 2-18:1, 3-16:1) [endoplasmic reticulum membrane] + 1-acylglycerophosphocholine (18:1) [endoplasmic reticulum membrane]
   Genes: LRO1 [PDAT_SCHPO]

291. PC (1-18:1, 2-18:1) diacylglycerol (1-18:0, 2-18:1) acyltransferase, ER membrane (reversible) (No1) (r_3003_REVNo1)
   triglyceride (1-18:0, 2-18:1, 3-18:1) [endoplasmic reticulum membrane] + 1-acylglycerophosphocholine (18:1) [endoplasmic reticulum membrane] + 0.080221 prot_O94680 [cytoplasm] => diglyceride (1-18:0, 2-18:1) [endoplasmic reticulum membrane] + phosphatidylcholine (1-18:1, 2-18:1) [endoplasmic reticulum membrane]
   Genes: LRO1 [PDAT_SCHPO]

292. PC (1-16:0, 2-18:1) diacylglycerol (1-18:0, 2-18:1) acyltransferase, ER membrane (No1) (r_3000No1)
   diglyceride (1-18:0, 2-18:1) [endoplasmic reticulum membrane] + phosphatidylcholine (1-16:0, 2-18:1) [endoplasmic reticulum membrane] + 0.080221 prot_O94680 [cytoplasm] => triglyceride (1-18:0, 2-18:1, 3-18:1) [endoplasmic reticulum membrane] + 1-acylglycerophosphocholine (16:0) [endoplasmic reticulum membrane]
   Genes: LRO1 [PDAT_SCHPO]

293. PC (1-16:1, 2-18:1) diacylglycerol (1-18:0, 2-18:1) acyltransferase, ER membrane (reversible) (No1) (r_3001_REVNo1)
   triglyceride (1-18:0, 2-18:1, 3-18:1) [endoplasmic reticulum membrane] + 1-acylglycerophosphocholine (16:1) [endoplasmic reticulum membrane] + 0.080221 prot_O94680 [cytoplasm] => diglyceride (1-18:0, 2-18:1) [endoplasmic reticulum membrane] + phosphatidylcholine (1-16:1, 2-18:1) [endoplasmic reticulum membrane]
   Genes: LRO1 [PDAT_SCHPO]

294. PC (1-16:1, 2-18:1) diacylglycerol (1-18:0, 2-18:1) acyltransferase, ER membrane (No1) (r_3001No1)
   diglyceride (1-18:0, 2-18:1) [endoplasmic reticulum membrane] + phosphatidylcholine (1-16:1, 2-18:1) [endoplasmic reticulum membrane] + 0.080221 prot_O94680 [cytoplasm] => triglyceride (1-18:0, 2-18:1, 3-18:1) [endoplasmic reticulum membrane] + 1-acylglycerophosphocholine (16:1) [endoplasmic reticulum membrane]
   Genes: LRO1 [PDAT_SCHPO]

295. PC (1-16:1, 2-16:1) diacylglycerol (1-18:1, 2-18:1) acyltransferase, ER membrane (reversible) (No1) (r_3005_REVNo1)
   triglyceride (1-18:1, 2-18:1, 3-16:1) [endoplasmic reticulum membrane] + 1-acylglycerophosphocholine (16:1) [endoplasmic reticulum membrane] + 0.080221 prot_O94680 [cytoplasm] => diglyceride (1-18:1, 2-18:1) [endoplasmic reticulum membrane] + phosphatidylcholine (1-16:1, 2-16:1) [endoplasmic reticulum membrane]
   Genes: LRO1 [PDAT_SCHPO]

296. diacylglycerol acyltransferase (1-18:1, 2-18:1, 3-16:0), ER membrane (arm) (arm_r_2375)
   palmitoyl-CoA + diglyceride (1-18:1, 2-18:1) => pmet_r_2375  (endoplasmic reticulum membrane)
   Genes: ARE1 [YCR048W] or ARE2 [AREH1_SCHPO] or DGA1 [DGAT2_SCHPO]

297. diacylglycerol acyltransferase (1-18:1, 2-18:1, 3-16:0), ER membrane (No1) (r_2375No1)
   2.69e-08 prot_Q10269 [cytoplasm] + pmet_r_2375 [endoplasmic reticulum membrane] => coenzyme A [endoplasmic reticulum membrane] + triglyceride (1-18:1, 2-18:1, 3-16:0) [endoplasmic reticulum membrane]
   Genes: ARE2 [AREH1_SCHPO]

298. diacylglycerol acyltransferase (1-18:1, 2-18:1, 3-16:0), ER membrane (No2) (r_2375No2)
   0.00032051 prot_O74850 [cytoplasm] + pmet_r_2375 [endoplasmic reticulum membrane] => coenzyme A [endoplasmic reticulum membrane] + triglyceride (1-18:1, 2-18:1, 3-16:0) [endoplasmic reticulum membrane]
   Genes: DGA1 [DGAT2_SCHPO]

299. diacylglycerol acyltransferase (1-18:1, 2-18:1, 3-16:1), ER membrane (arm) (arm_r_2383)
   palmitoleoyl-CoA(4-) + diglyceride (1-18:1, 2-18:1) => pmet_r_2383  (endoplasmic reticulum membrane)
   Genes: ARE1 [YCR048W] or ARE2 [AREH1_SCHPO] or DGA1 [DGAT2_SCHPO]

300. diacylglycerol acyltransferase (1-18:1, 2-18:1, 3-16:1), ER membrane (No1) (r_2383No1)
   2.69e-08 prot_Q10269 [cytoplasm] + pmet_r_2383 [endoplasmic reticulum membrane] => coenzyme A [endoplasmic reticulum membrane] + triglyceride (1-18:1, 2-18:1, 3-16:1) [endoplasmic reticulum membrane]
   Genes: ARE2 [AREH1_SCHPO]

301. PE (1-16:0, 2-16:1) diacylglycerol (1-18:1, 2-18:1) acyltransferase, ER membrane (reversible) (No1) (r_2940_REVNo1)
   triglyceride (1-18:1, 2-18:1, 3-16:1) [endoplasmic reticulum membrane] + 1-acylglycerophosphoethanolamine (16:0) [endoplasmic reticulum membrane] + 0.080221 prot_O94680 [cytoplasm] => diglyceride (1-18:1, 2-18:1) [endoplasmic reticulum membrane] + phosphatidylethanolamine (1-16:0, 2-16:1) [endoplasmic reticulum membrane]
   Genes: LRO1 [PDAT_SCHPO]

302. diacylglycerol acyltransferase (1-18:1, 2-18:1, 3-18:0), ER membrane (arm) (arm_r_2391)
   stearoyl-CoA + diglyceride (1-18:1, 2-18:1) => pmet_r_2391  (endoplasmic reticulum membrane)
   Genes: ARE1 [YCR048W] or ARE2 [AREH1_SCHPO] or DGA1 [DGAT2_SCHPO]

303. diacylglycerol acyltransferase (1-18:1, 2-18:1, 3-18:0), ER membrane (No1) (r_2391No1)
   2.69e-08 prot_Q10269 [cytoplasm] + pmet_r_2391 [endoplasmic reticulum membrane] => coenzyme A [endoplasmic reticulum membrane] + triglyceride (1-18:1, 2-18:1, 3-18:0) [endoplasmic reticulum membrane]
   Genes: ARE2 [AREH1_SCHPO]

304. diacylglycerol acyltransferase (1-18:1, 2-18:1, 3-18:0), ER membrane (No2) (r_2391No2)
   0.00032051 prot_O74850 [cytoplasm] + pmet_r_2391 [endoplasmic reticulum membrane] => coenzyme A [endoplasmic reticulum membrane] + triglyceride (1-18:1, 2-18:1, 3-18:0) [endoplasmic reticulum membrane]
   Genes: DGA1 [DGAT2_SCHPO]

305. diacylglycerol acyltransferase (1-18:1, 2-18:1, 3-18:1), ER membrane (arm) (arm_r_2399)
   oleoyl-CoA + diglyceride (1-18:1, 2-18:1) => pmet_r_2399  (endoplasmic reticulum membrane)
   Genes: ARE1 [YCR048W] or ARE2 [AREH1_SCHPO] or DGA1 [DGAT2_SCHPO]

306. diacylglycerol acyltransferase (1-18:1, 2-18:1, 3-18:1), ER membrane (No1) (r_2399No1)
   2.69e-08 prot_Q10269 [cytoplasm] + pmet_r_2399 [endoplasmic reticulum membrane] => coenzyme A [endoplasmic reticulum membrane] + triglyceride (1-18:1, 2-18:1, 3-18:1) [endoplasmic reticulum membrane]
   Genes: ARE2 [AREH1_SCHPO]

307. PE (1-16:0, 2-18:1) diacylglycerol (1-18:1, 2-18:1) acyltransferase, ER membrane (reversible) (No1) (r_2944_REVNo1)
   triglyceride (1-18:1, 2-18:1, 3-18:1) [endoplasmic reticulum membrane] + 1-acylglycerophosphoethanolamine (16:0) [endoplasmic reticulum membrane] + 0.080221 prot_O94680 [cytoplasm] => diglyceride (1-18:1, 2-18:1) [endoplasmic reticulum membrane] + phosphatidylethanolamine (1-16:0, 2-18:1) [endoplasmic reticulum membrane]
   Genes: LRO1 [PDAT_SCHPO]

308. PE (1-16:0, 2-16:1) diacylglycerol (1-18:1, 2-18:1) acyltransferase, ER membrane (No1) (r_2940No1)
   diglyceride (1-18:1, 2-18:1) [endoplasmic reticulum membrane] + phosphatidylethanolamine (1-16:0, 2-16:1) [endoplasmic reticulum membrane] + 0.080221 prot_O94680 [cytoplasm] => triglyceride (1-18:1, 2-18:1, 3-16:1) [endoplasmic reticulum membrane] + 1-acylglycerophosphoethanolamine (16:0) [endoplasmic reticulum membrane]
   Genes: LRO1 [PDAT_SCHPO]

309. PE (1-16:1, 2-16:1) diacylglycerol (1-18:1, 2-18:1) acyltransferase, ER membrane (reversible) (No1) (r_2941_REVNo1)
   triglyceride (1-18:1, 2-18:1, 3-16:1) [endoplasmic reticulum membrane] + 1-acylglycerophosphoethanolamine (16:1) [endoplasmic reticulum membrane] + 0.080221 prot_O94680 [cytoplasm] => diglyceride (1-18:1, 2-18:1) [endoplasmic reticulum membrane] + phosphatidylethanolamine (1-16:1, 2-16:1) [endoplasmic reticulum membrane]
   Genes: LRO1 [PDAT_SCHPO]

310. PE (1-16:1, 2-16:1) diacylglycerol (1-18:1, 2-18:1) acyltransferase, ER membrane (No1) (r_2941No1)
   diglyceride (1-18:1, 2-18:1) [endoplasmic reticulum membrane] + phosphatidylethanolamine (1-16:1, 2-16:1) [endoplasmic reticulum membrane] + 0.080221 prot_O94680 [cytoplasm] => triglyceride (1-18:1, 2-18:1, 3-16:1) [endoplasmic reticulum membrane] + 1-acylglycerophosphoethanolamine (16:1) [endoplasmic reticulum membrane]
   Genes: LRO1 [PDAT_SCHPO]

311. PE (1-18:0, 2-16:1) diacylglycerol (1-18:1, 2-18:1) acyltransferase, ER membrane (reversible) (No1) (r_2942_REVNo1)
   triglyceride (1-18:1, 2-18:1, 3-16:1) [endoplasmic reticulum membrane] + 1-acylglycerophosphoethanolamine (18:0) [endoplasmic reticulum membrane] + 0.080221 prot_O94680 [cytoplasm] => diglyceride (1-18:1, 2-18:1) [endoplasmic reticulum membrane] + phosphatidylethanolamine (1-18:0, 2-16:1) [endoplasmic reticulum membrane]
   Genes: LRO1 [PDAT_SCHPO]

312. PE (1-18:0, 2-16:1) diacylglycerol (1-18:1, 2-18:1) acyltransferase, ER membrane (No1) (r_2942No1)
   diglyceride (1-18:1, 2-18:1) [endoplasmic reticulum membrane] + phosphatidylethanolamine (1-18:0, 2-16:1) [endoplasmic reticulum membrane] + 0.080221 prot_O94680 [cytoplasm] => triglyceride (1-18:1, 2-18:1, 3-16:1) [endoplasmic reticulum membrane] + 1-acylglycerophosphoethanolamine (18:0) [endoplasmic reticulum membrane]
   Genes: LRO1 [PDAT_SCHPO]

313. PE (1-18:1, 2-16:1) diacylglycerol (1-18:1, 2-18:1) acyltransferase, ER membrane (reversible) (No1) (r_2943_REVNo1)
   triglyceride (1-18:1, 2-18:1, 3-16:1) [endoplasmic reticulum membrane] + 1-acylglycerophosphoethanolamine (18:1) [endoplasmic reticulum membrane] + 0.080221 prot_O94680 [cytoplasm] => diglyceride (1-18:1, 2-18:1) [endoplasmic reticulum membrane] + phosphatidylethanolamine (1-18:1, 2-16:1) [endoplasmic reticulum membrane]
   Genes: LRO1 [PDAT_SCHPO]

314. PE (1-18:1, 2-16:1) diacylglycerol (1-18:1, 2-18:1) acyltransferase, ER membrane (No1) (r_2943No1)
   diglyceride (1-18:1, 2-18:1) [endoplasmic reticulum membrane] + phosphatidylethanolamine (1-18:1, 2-16:1) [endoplasmic reticulum membrane] + 0.080221 prot_O94680 [cytoplasm] => triglyceride (1-18:1, 2-18:1, 3-16:1) [endoplasmic reticulum membrane] + 1-acylglycerophosphoethanolamine (18:1) [endoplasmic reticulum membrane]
   Genes: LRO1 [PDAT_SCHPO]

315. PC (1-16:0, 2-16:1) diacylglycerol (1-18:1, 2-18:1) acyltransferase, ER membrane (reversible) (No1) (r_3004_REVNo1)
   triglyceride (1-18:1, 2-18:1, 3-16:1) [endoplasmic reticulum membrane] + 1-acylglycerophosphocholine (16:0) [endoplasmic reticulum membrane] + 0.080221 prot_O94680 [cytoplasm] => diglyceride (1-18:1, 2-18:1) [endoplasmic reticulum membrane] + phosphatidylcholine (1-16:0, 2-16:1) [endoplasmic reticulum membrane]
   Genes: LRO1 [PDAT_SCHPO]

316. PE (1-16:0, 2-18:1) diacylglycerol (1-18:1, 2-18:1) acyltransferase, ER membrane (No1) (r_2944No1)
   diglyceride (1-18:1, 2-18:1) [endoplasmic reticulum membrane] + phosphatidylethanolamine (1-16:0, 2-18:1) [endoplasmic reticulum membrane] + 0.080221 prot_O94680 [cytoplasm] => triglyceride (1-18:1, 2-18:1, 3-18:1) [endoplasmic reticulum membrane] + 1-acylglycerophosphoethanolamine (16:0) [endoplasmic reticulum membrane]
   Genes: LRO1 [PDAT_SCHPO]

317. PE (1-16:1, 2-18:1) diacylglycerol (1-18:1, 2-18:1) acyltransferase, ER membrane (reversible) (No1) (r_2945_REVNo1)
   triglyceride (1-18:1, 2-18:1, 3-18:1) [endoplasmic reticulum membrane] + 1-acylglycerophosphoethanolamine (16:1) [endoplasmic reticulum membrane] + 0.080221 prot_O94680 [cytoplasm] => diglyceride (1-18:1, 2-18:1) [endoplasmic reticulum membrane] + phosphatidylethanolamine (1-16:1, 2-18:1) [endoplasmic reticulum membrane]
   Genes: LRO1 [PDAT_SCHPO]

318. PE (1-16:1, 2-18:1) diacylglycerol (1-18:1, 2-18:1) acyltransferase, ER membrane (No1) (r_2945No1)
   diglyceride (1-18:1, 2-18:1) [endoplasmic reticulum membrane] + phosphatidylethanolamine (1-16:1, 2-18:1) [endoplasmic reticulum membrane] + 0.080221 prot_O94680 [cytoplasm] => triglyceride (1-18:1, 2-18:1, 3-18:1) [endoplasmic reticulum membrane] + 1-acylglycerophosphoethanolamine (16:1) [endoplasmic reticulum membrane]
   Genes: LRO1 [PDAT_SCHPO]

319. PE (1-18:0, 2-18:1) diacylglycerol (1-18:1, 2-18:1) acyltransferase, ER membrane (reversible) (No1) (r_2946_REVNo1)
   triglyceride (1-18:1, 2-18:1, 3-18:1) [endoplasmic reticulum membrane] + 1-acylglycerophosphoethanolamine (18:0) [endoplasmic reticulum membrane] + 0.080221 prot_O94680 [cytoplasm] => diglyceride (1-18:1, 2-18:1) [endoplasmic reticulum membrane] + phosphatidylethanolamine (1-18:0, 2-18:1) [endoplasmic reticulum membrane]
   Genes: LRO1 [PDAT_SCHPO]

320. PE (1-18:0, 2-18:1) diacylglycerol (1-18:1, 2-18:1) acyltransferase, ER membrane (No1) (r_2946No1)
   diglyceride (1-18:1, 2-18:1) [endoplasmic reticulum membrane] + phosphatidylethanolamine (1-18:0, 2-18:1) [endoplasmic reticulum membrane] + 0.080221 prot_O94680 [cytoplasm] => triglyceride (1-18:1, 2-18:1, 3-18:1) [endoplasmic reticulum membrane] + 1-acylglycerophosphoethanolamine (18:0) [endoplasmic reticulum membrane]
   Genes: LRO1 [PDAT_SCHPO]

321. PE (1-18:1, 2-18:1) diacylglycerol (1-18:1, 2-18:1) acyltransferase, ER membrane (reversible) (No1) (r_2947_REVNo1)
   triglyceride (1-18:1, 2-18:1, 3-18:1) [endoplasmic reticulum membrane] + 1-acylglycerophosphoethanolamine (18:1) [endoplasmic reticulum membrane] + 0.080221 prot_O94680 [cytoplasm] => diglyceride (1-18:1, 2-18:1) [endoplasmic reticulum membrane] + phosphatidylethanolamine (1-18:1, 2-18:1) [endoplasmic reticulum membrane]
   Genes: LRO1 [PDAT_SCHPO]

322. PE (1-18:1, 2-18:1) diacylglycerol (1-18:1, 2-18:1) acyltransferase, ER membrane (No1) (r_2947No1)
   diglyceride (1-18:1, 2-18:1) [endoplasmic reticulum membrane] + phosphatidylethanolamine (1-18:1, 2-18:1) [endoplasmic reticulum membrane] + 0.080221 prot_O94680 [cytoplasm] => triglyceride (1-18:1, 2-18:1, 3-18:1) [endoplasmic reticulum membrane] + 1-acylglycerophosphoethanolamine (18:1) [endoplasmic reticulum membrane]
   Genes: LRO1 [PDAT_SCHPO]

323. PC (1-16:0, 2-18:1) diacylglycerol (1-18:1, 2-18:1) acyltransferase, ER membrane (reversible) (No1) (r_3008_REVNo1)
   triglyceride (1-18:1, 2-18:1, 3-18:1) [endoplasmic reticulum membrane] + 1-acylglycerophosphocholine (16:0) [endoplasmic reticulum membrane] + 0.080221 prot_O94680 [cytoplasm] => diglyceride (1-18:1, 2-18:1) [endoplasmic reticulum membrane] + phosphatidylcholine (1-16:0, 2-18:1) [endoplasmic reticulum membrane]
   Genes: LRO1 [PDAT_SCHPO]

324. PC (1-16:0, 2-16:1) diacylglycerol (1-18:1, 2-18:1) acyltransferase, ER membrane (No1) (r_3004No1)
   diglyceride (1-18:1, 2-18:1) [endoplasmic reticulum membrane] + phosphatidylcholine (1-16:0, 2-16:1) [endoplasmic reticulum membrane] + 0.080221 prot_O94680 [cytoplasm] => triglyceride (1-18:1, 2-18:1, 3-16:1) [endoplasmic reticulum membrane] + 1-acylglycerophosphocholine (16:0) [endoplasmic reticulum membrane]
   Genes: LRO1 [PDAT_SCHPO]

325. PC (1-18:0, 2-16:1) diacylglycerol (1-18:1, 2-18:1) acyltransferase, ER membrane (reversible) (No1) (r_3006_REVNo1)
   triglyceride (1-18:1, 2-18:1, 3-16:1) [endoplasmic reticulum membrane] + 1-acylglycerophosphocholine (18:0) [endoplasmic reticulum membrane] + 0.080221 prot_O94680 [cytoplasm] => diglyceride (1-18:1, 2-18:1) [endoplasmic reticulum membrane] + phosphatidylcholine (1-18:0, 2-16:1) [endoplasmic reticulum membrane]
   Genes: LRO1 [PDAT_SCHPO]

326. PC (1-16:1, 2-16:1) diacylglycerol (1-18:1, 2-18:1) acyltransferase, ER membrane (No1) (r_3005No1)
   diglyceride (1-18:1, 2-18:1) [endoplasmic reticulum membrane] + phosphatidylcholine (1-16:1, 2-16:1) [endoplasmic reticulum membrane] + 0.080221 prot_O94680 [cytoplasm] => triglyceride (1-18:1, 2-18:1, 3-16:1) [endoplasmic reticulum membrane] + 1-acylglycerophosphocholine (16:1) [endoplasmic reticulum membrane]
   Genes: LRO1 [PDAT_SCHPO]

327. PC (1-18:1, 2-16:1) diacylglycerol (1-18:1, 2-18:1) acyltransferase, ER membrane (reversible) (No1) (r_3007_REVNo1)
   triglyceride (1-18:1, 2-18:1, 3-16:1) [endoplasmic reticulum membrane] + 1-acylglycerophosphocholine (18:1) [endoplasmic reticulum membrane] + 0.080221 prot_O94680 [cytoplasm] => diglyceride (1-18:1, 2-18:1) [endoplasmic reticulum membrane] + phosphatidylcholine (1-18:1, 2-16:1) [endoplasmic reticulum membrane]
   Genes: LRO1 [PDAT_SCHPO]

328. PC (1-18:0, 2-16:1) diacylglycerol (1-18:1, 2-18:1) acyltransferase, ER membrane (No1) (r_3006No1)
   diglyceride (1-18:1, 2-18:1) [endoplasmic reticulum membrane] + phosphatidylcholine (1-18:0, 2-16:1) [endoplasmic reticulum membrane] + 0.080221 prot_O94680 [cytoplasm] => triglyceride (1-18:1, 2-18:1, 3-16:1) [endoplasmic reticulum membrane] + 1-acylglycerophosphocholine (18:0) [endoplasmic reticulum membrane]
   Genes: LRO1 [PDAT_SCHPO]

329. PC (1-18:0, 2-18:1) diacylglycerol (1-18:1, 2-18:1) acyltransferase, ER membrane (reversible) (No1) (r_3010_REVNo1)
   triglyceride (1-18:1, 2-18:1, 3-18:1) [endoplasmic reticulum membrane] + 1-acylglycerophosphocholine (18:0) [endoplasmic reticulum membrane] + 0.080221 prot_O94680 [cytoplasm] => diglyceride (1-18:1, 2-18:1) [endoplasmic reticulum membrane] + phosphatidylcholine (1-18:0, 2-18:1) [endoplasmic reticulum membrane]
   Genes: LRO1 [PDAT_SCHPO]

330. PC (1-18:1, 2-16:1) diacylglycerol (1-18:1, 2-18:1) acyltransferase, ER membrane (No1) (r_3007No1)
   diglyceride (1-18:1, 2-18:1) [endoplasmic reticulum membrane] + phosphatidylcholine (1-18:1, 2-16:1) [endoplasmic reticulum membrane] + 0.080221 prot_O94680 [cytoplasm] => triglyceride (1-18:1, 2-18:1, 3-16:1) [endoplasmic reticulum membrane] + 1-acylglycerophosphocholine (18:1) [endoplasmic reticulum membrane]
   Genes: LRO1 [PDAT_SCHPO]

331. PC (1-18:1, 2-18:1) diacylglycerol (1-18:1, 2-18:1) acyltransferase, ER membrane (reversible) (No1) (r_3011_REVNo1)
   triglyceride (1-18:1, 2-18:1, 3-18:1) [endoplasmic reticulum membrane] + 1-acylglycerophosphocholine (18:1) [endoplasmic reticulum membrane] + 0.080221 prot_O94680 [cytoplasm] => diglyceride (1-18:1, 2-18:1) [endoplasmic reticulum membrane] + phosphatidylcholine (1-18:1, 2-18:1) [endoplasmic reticulum membrane]
   Genes: LRO1 [PDAT_SCHPO]

332. PC (1-16:0, 2-18:1) diacylglycerol (1-18:1, 2-18:1) acyltransferase, ER membrane (No1) (r_3008No1)
   diglyceride (1-18:1, 2-18:1) [endoplasmic reticulum membrane] + phosphatidylcholine (1-16:0, 2-18:1) [endoplasmic reticulum membrane] + 0.080221 prot_O94680 [cytoplasm] => triglyceride (1-18:1, 2-18:1, 3-18:1) [endoplasmic reticulum membrane] + 1-acylglycerophosphocholine (16:0) [endoplasmic reticulum membrane]
   Genes: LRO1 [PDAT_SCHPO]

333. PC (1-16:1, 2-18:1) diacylglycerol (1-18:1, 2-18:1) acyltransferase, ER membrane (reversible) (No1) (r_3009_REVNo1)
   triglyceride (1-18:1, 2-18:1, 3-18:1) [endoplasmic reticulum membrane] + 1-acylglycerophosphocholine (16:1) [endoplasmic reticulum membrane] + 0.080221 prot_O94680 [cytoplasm] => diglyceride (1-18:1, 2-18:1) [endoplasmic reticulum membrane] + phosphatidylcholine (1-16:1, 2-18:1) [endoplasmic reticulum membrane]
   Genes: LRO1 [PDAT_SCHPO]

334. PC (1-16:1, 2-18:1) diacylglycerol (1-18:1, 2-18:1) acyltransferase, ER membrane (No1) (r_3009No1)
   diglyceride (1-18:1, 2-18:1) [endoplasmic reticulum membrane] + phosphatidylcholine (1-16:1, 2-18:1) [endoplasmic reticulum membrane] + 0.080221 prot_O94680 [cytoplasm] => triglyceride (1-18:1, 2-18:1, 3-18:1) [endoplasmic reticulum membrane] + 1-acylglycerophosphocholine (16:1) [endoplasmic reticulum membrane]
   Genes: LRO1 [PDAT_SCHPO]

335. PC (1-18:0, 2-18:1) diacylglycerol (1-18:1, 2-18:1) acyltransferase, ER membrane (No1) (r_3010No1)
   diglyceride (1-18:1, 2-18:1) [endoplasmic reticulum membrane] + phosphatidylcholine (1-18:0, 2-18:1) [endoplasmic reticulum membrane] + 0.080221 prot_O94680 [cytoplasm] => triglyceride (1-18:1, 2-18:1, 3-18:1) [endoplasmic reticulum membrane] + 1-acylglycerophosphocholine (18:0) [endoplasmic reticulum membrane]
   Genes: LRO1 [PDAT_SCHPO]

336. PC (1-18:1, 2-18:1) diacylglycerol (1-18:1, 2-18:1) acyltransferase, ER membrane (No1) (r_3011No1)
   diglyceride (1-18:1, 2-18:1) [endoplasmic reticulum membrane] + phosphatidylcholine (1-18:1, 2-18:1) [endoplasmic reticulum membrane] + 0.080221 prot_O94680 [cytoplasm] => triglyceride (1-18:1, 2-18:1, 3-18:1) [endoplasmic reticulum membrane] + 1-acylglycerophosphocholine (18:1) [endoplasmic reticulum membrane]
   Genes: LRO1 [PDAT_SCHPO]

337. PC (1-18:1, 2-18:1) diacylglycerol (1-16:0, 2-16:1) acyltransferase, ER membrane (No1) (r_2955No1)
   diglyceride (1-16:0, 2-16:1) [endoplasmic reticulum membrane] + phosphatidylcholine (1-18:1, 2-18:1) [endoplasmic reticulum membrane] + 0.080221 prot_O94680 [cytoplasm] => triglyceride (1-16:0, 2-16:1, 3-18:1) [endoplasmic reticulum membrane] + 1-acylglycerophosphocholine (18:1) [endoplasmic reticulum membrane]
   Genes: LRO1 [PDAT_SCHPO]

338. PC (1-18:1, 2-18:1) diacylglycerol (1-16:1, 2-16:1) acyltransferase, ER membrane (No1) (r_2963No1)
   diglyceride (1-16:1, 2-16:1) [endoplasmic reticulum membrane] + phosphatidylcholine (1-18:1, 2-18:1) [endoplasmic reticulum membrane] + 0.080221 prot_O94680 [cytoplasm] => triglyceride (1-16:1, 2-16:1, 3-18:1) [endoplasmic reticulum membrane] + 1-acylglycerophosphocholine (18:1) [endoplasmic reticulum membrane]
   Genes: LRO1 [PDAT_SCHPO]

339. PC (1-18:1, 2-18:1) diacylglycerol (1-18:0, 2-16:1) acyltransferase, ER membrane (No1) (r_2971No1)
   diglyceride (1-18:0, 2-16:1) [endoplasmic reticulum membrane] + phosphatidylcholine (1-18:1, 2-18:1) [endoplasmic reticulum membrane] + 0.080221 prot_O94680 [cytoplasm] => triglyceride (1-18:0, 2-16:1, 3-18:1) [endoplasmic reticulum membrane] + 1-acylglycerophosphocholine (18:1) [endoplasmic reticulum membrane]
   Genes: LRO1 [PDAT_SCHPO]

340. PC (1-18:1, 2-18:1) diacylglycerol (1-18:1, 2-16:1) acyltransferase, ER membrane (No1) (r_2979No1)
   diglyceride (1-18:1, 2-16:1) [endoplasmic reticulum membrane] + phosphatidylcholine (1-18:1, 2-18:1) [endoplasmic reticulum membrane] + 0.080221 prot_O94680 [cytoplasm] => triglyceride (1-18:1, 2-16:1, 3-18:1) [endoplasmic reticulum membrane] + 1-acylglycerophosphocholine (18:1) [endoplasmic reticulum membrane]
   Genes: LRO1 [PDAT_SCHPO]

341. PC (1-18:1, 2-18:1) diacylglycerol (1-16:0, 2-18:1) acyltransferase, ER membrane (No1) (r_2987No1)
   diglyceride (1-16:0, 2-18:1) [endoplasmic reticulum membrane] + phosphatidylcholine (1-18:1, 2-18:1) [endoplasmic reticulum membrane] + 0.080221 prot_O94680 [cytoplasm] => triglyceride (1-16:0, 2-18:1, 3-18:1) [endoplasmic reticulum membrane] + 1-acylglycerophosphocholine (18:1) [endoplasmic reticulum membrane]
   Genes: LRO1 [PDAT_SCHPO]

342. PC (1-18:1, 2-18:1) diacylglycerol (1-16:1, 2-18:1) acyltransferase, ER membrane (No1) (r_2995No1)
   diglyceride (1-16:1, 2-18:1) [endoplasmic reticulum membrane] + phosphatidylcholine (1-18:1, 2-18:1) [endoplasmic reticulum membrane] + 0.080221 prot_O94680 [cytoplasm] => triglyceride (1-16:1, 2-18:1, 3-18:1) [endoplasmic reticulum membrane] + 1-acylglycerophosphocholine (18:1) [endoplasmic reticulum membrane]
   Genes: LRO1 [PDAT_SCHPO]

343. PC (1-18:1, 2-18:1) diacylglycerol (1-18:0, 2-18:1) acyltransferase, ER membrane (No1) (r_3003No1)
   diglyceride (1-18:0, 2-18:1) [endoplasmic reticulum membrane] + phosphatidylcholine (1-18:1, 2-18:1) [endoplasmic reticulum membrane] + 0.080221 prot_O94680 [cytoplasm] => triglyceride (1-18:0, 2-18:1, 3-18:1) [endoplasmic reticulum membrane] + 1-acylglycerophosphocholine (18:1) [endoplasmic reticulum membrane]
   Genes: LRO1 [PDAT_SCHPO]

344. PC (1-18:0, 2-18:1) diacylglycerol (1-16:0, 2-16:1) acyltransferase, ER membrane (No1) (r_2954No1)
   diglyceride (1-16:0, 2-16:1) [endoplasmic reticulum membrane] + phosphatidylcholine (1-18:0, 2-18:1) [endoplasmic reticulum membrane] + 0.080221 prot_O94680 [cytoplasm] => triglyceride (1-16:0, 2-16:1, 3-18:1) [endoplasmic reticulum membrane] + 1-acylglycerophosphocholine (18:0) [endoplasmic reticulum membrane]
   Genes: LRO1 [PDAT_SCHPO]

345. PC (1-18:0, 2-18:1) diacylglycerol (1-16:1, 2-16:1) acyltransferase, ER membrane (No1) (r_2962No1)
   diglyceride (1-16:1, 2-16:1) [endoplasmic reticulum membrane] + phosphatidylcholine (1-18:0, 2-18:1) [endoplasmic reticulum membrane] + 0.080221 prot_O94680 [cytoplasm] => triglyceride (1-16:1, 2-16:1, 3-18:1) [endoplasmic reticulum membrane] + 1-acylglycerophosphocholine (18:0) [endoplasmic reticulum membrane]
   Genes: LRO1 [PDAT_SCHPO]

346. PC (1-18:0, 2-18:1) diacylglycerol (1-18:1, 2-16:1) acyltransferase, ER membrane (No1) (r_2978No1)
   diglyceride (1-18:1, 2-16:1) [endoplasmic reticulum membrane] + phosphatidylcholine (1-18:0, 2-18:1) [endoplasmic reticulum membrane] + 0.080221 prot_O94680 [cytoplasm] => triglyceride (1-18:1, 2-16:1, 3-18:1) [endoplasmic reticulum membrane] + 1-acylglycerophosphocholine (18:0) [endoplasmic reticulum membrane]
   Genes: LRO1 [PDAT_SCHPO]

347. PC (1-18:0, 2-18:1) diacylglycerol (1-16:0, 2-18:1) acyltransferase, ER membrane (No1) (r_2986No1)
   diglyceride (1-16:0, 2-18:1) [endoplasmic reticulum membrane] + phosphatidylcholine (1-18:0, 2-18:1) [endoplasmic reticulum membrane] + 0.080221 prot_O94680 [cytoplasm] => triglyceride (1-16:0, 2-18:1, 3-18:1) [endoplasmic reticulum membrane] + 1-acylglycerophosphocholine (18:0) [endoplasmic reticulum membrane]
   Genes: LRO1 [PDAT_SCHPO]

348. PC (1-18:0, 2-18:1) diacylglycerol (1-16:1, 2-18:1) acyltransferase, ER membrane (No1) (r_2994No1)
   diglyceride (1-16:1, 2-18:1) [endoplasmic reticulum membrane] + phosphatidylcholine (1-18:0, 2-18:1) [endoplasmic reticulum membrane] + 0.080221 prot_O94680 [cytoplasm] => triglyceride (1-16:1, 2-18:1, 3-18:1) [endoplasmic reticulum membrane] + 1-acylglycerophosphocholine (18:0) [endoplasmic reticulum membrane]
   Genes: LRO1 [PDAT_SCHPO]

349. PC (1-18:0, 2-18:1) diacylglycerol (1-18:0, 2-18:1) acyltransferase, ER membrane (No1) (r_3002No1)
   diglyceride (1-18:0, 2-18:1) [endoplasmic reticulum membrane] + phosphatidylcholine (1-18:0, 2-18:1) [endoplasmic reticulum membrane] + 0.080221 prot_O94680 [cytoplasm] => triglyceride (1-18:0, 2-18:1, 3-18:1) [endoplasmic reticulum membrane] + 1-acylglycerophosphocholine (18:0) [endoplasmic reticulum membrane]
   Genes: LRO1 [PDAT_SCHPO]

350. diacylglycerol acyltransferase (1-18:1, 2-18:1, 3-18:1), ER membrane (No2) (r_2399No2)
   0.00032051 prot_O74850 [cytoplasm] + pmet_r_2399 [endoplasmic reticulum membrane] => coenzyme A [endoplasmic reticulum membrane] + triglyceride (1-18:1, 2-18:1, 3-18:1) [endoplasmic reticulum membrane]
   Genes: DGA1 [DGAT2_SCHPO]

351. diacylglycerol acyltransferase (1-18:1, 2-18:1, 3-16:1), ER membrane (No2) (r_2383No2)
   0.00032051 prot_O74850 [cytoplasm] + pmet_r_2383 [endoplasmic reticulum membrane] => coenzyme A [endoplasmic reticulum membrane] + triglyceride (1-18:1, 2-18:1, 3-16:1) [endoplasmic reticulum membrane]
   Genes: DGA1 [DGAT2_SCHPO]

352. diacylglycerol acyltransferase (1-18:0, 2-18:1, 3-18:1), ER membrane (No2) (r_2397No2)
   0.00032051 prot_O74850 [cytoplasm] + pmet_r_2397 [endoplasmic reticulum membrane] => coenzyme A [endoplasmic reticulum membrane] + triglyceride (1-18:0, 2-18:1, 3-18:1) [endoplasmic reticulum membrane]
   Genes: DGA1 [DGAT2_SCHPO]

353. diacylglycerol acyltransferase (1-18:0, 2-18:1, 3-16:1), ER membrane (No2) (r_2381No2)
   0.00032051 prot_O74850 [cytoplasm] + pmet_r_2381 [endoplasmic reticulum membrane] => coenzyme A [endoplasmic reticulum membrane] + triglyceride (1-18:0, 2-18:1, 3-16:1) [endoplasmic reticulum membrane]
   Genes: DGA1 [DGAT2_SCHPO]

354. diacylglycerol acyltransferase (1-16:1, 2-18:1, 3-18:1), ER membrane (No2) (r_2395No2)
   0.00032051 prot_O74850 [cytoplasm] + pmet_r_2395 [endoplasmic reticulum membrane] => coenzyme A [endoplasmic reticulum membrane] + triglyceride (1-16:1, 2-18:1, 3-18:1) [endoplasmic reticulum membrane]
   Genes: DGA1 [DGAT2_SCHPO]

355. diacylglycerol acyltransferase (1-16:1, 2-18:1, 3-16:1), ER membrane (No2) (r_2379No2)
   0.00032051 prot_O74850 [cytoplasm] + pmet_r_2379 [endoplasmic reticulum membrane] => coenzyme A [endoplasmic reticulum membrane] + triglyceride (1-16:1, 2-18:1, 3-16:1) [endoplasmic reticulum membrane]
   Genes: DGA1 [DGAT2_SCHPO]

356. diacylglycerol acyltransferase (1-16:0, 2-18:1, 3-18:1), ER membrane (No2) (r_2393No2)
   0.00032051 prot_O74850 [cytoplasm] + pmet_r_2393 [endoplasmic reticulum membrane] => coenzyme A [endoplasmic reticulum membrane] + triglyceride (1-16:0, 2-18:1, 3-18:1) [endoplasmic reticulum membrane]
   Genes: DGA1 [DGAT2_SCHPO]

357. diacylglycerol acyltransferase (1-16:0, 2-18:1, 3-16:1), ER membrane (No2) (r_2377No2)
   0.00032051 prot_O74850 [cytoplasm] + pmet_r_2377 [endoplasmic reticulum membrane] => coenzyme A [endoplasmic reticulum membrane] + triglyceride (1-16:0, 2-18:1, 3-16:1) [endoplasmic reticulum membrane]
   Genes: DGA1 [DGAT2_SCHPO]

358. diacylglycerol acyltransferase (1-18:1, 2-16:1, 3-18:1), ER membrane (No2) (r_2398No2)
   0.00032051 prot_O74850 [cytoplasm] + pmet_r_2398 [endoplasmic reticulum membrane] => coenzyme A [endoplasmic reticulum membrane] + triglyceride (1-18:1, 2-16:1, 3-18:1) [endoplasmic reticulum membrane]
   Genes: DGA1 [DGAT2_SCHPO]

359. diacylglycerol acyltransferase (1-18:1, 2-16:1, 3-16:1), ER membrane (No2) (r_2382No2)
   0.00032051 prot_O74850 [cytoplasm] + pmet_r_2382 [endoplasmic reticulum membrane] => coenzyme A [endoplasmic reticulum membrane] + triglyceride (1-18:1, 2-16:1, 3-16:1) [endoplasmic reticulum membrane]
   Genes: DGA1 [DGAT2_SCHPO]

360. diacylglycerol acyltransferase (1-16:1, 2-16:1, 3-18:1), ER membrane (No2) (r_2394No2)
   0.00032051 prot_O74850 [cytoplasm] + pmet_r_2394 [endoplasmic reticulum membrane] => coenzyme A [endoplasmic reticulum membrane] + triglyceride (1-16:1, 2-16:1, 3-18:1) [endoplasmic reticulum membrane]
   Genes: DGA1 [DGAT2_SCHPO]

361. diacylglycerol acyltransferase (1-16:1, 2-16:1, 3-16:1), ER membrane (No2) (r_2378No2)
   0.00032051 prot_O74850 [cytoplasm] + pmet_r_2378 [endoplasmic reticulum membrane] => coenzyme A [endoplasmic reticulum membrane] + triglyceride (1-16:1, 2-16:1, 3-16:1) [endoplasmic reticulum membrane]
   Genes: DGA1 [DGAT2_SCHPO]

362. diacylglycerol acyltransferase (1-16:0, 2-16:1, 3-18:1), ER membrane (No2) (r_2392No2)
   0.00032051 prot_O74850 [cytoplasm] + pmet_r_2392 [endoplasmic reticulum membrane] => coenzyme A [endoplasmic reticulum membrane] + triglyceride (1-16:0, 2-16:1, 3-18:1) [endoplasmic reticulum membrane]
   Genes: DGA1 [DGAT2_SCHPO]

363. diacylglycerol acyltransferase (1-16:0, 2-16:1, 3-16:1), ER membrane (No2) (r_2376No2)
   0.00032051 prot_O74850 [cytoplasm] + pmet_r_2376 [endoplasmic reticulum membrane] => coenzyme A [endoplasmic reticulum membrane] + triglyceride (1-16:0, 2-16:1, 3-16:1) [endoplasmic reticulum membrane]
   Genes: DGA1 [DGAT2_SCHPO]

364. diacylglycerol acyltransferase (1-18:0, 2-16:1, 3-18:1), ER membrane (No2) (r_2396No2)
   0.00032051 prot_O74850 [cytoplasm] + pmet_r_2396 [endoplasmic reticulum membrane] => coenzyme A [endoplasmic reticulum membrane] + triglyceride (1-18:0, 2-16:1, 3-18:1) [endoplasmic reticulum membrane]
   Genes: DGA1 [DGAT2_SCHPO]

365. diacylglycerol acyltransferase (1-18:0, 2-16:1, 3-16:1), ER membrane (No2) (r_2380No2)
   0.00032051 prot_O74850 [cytoplasm] + pmet_r_2380 [endoplasmic reticulum membrane] => coenzyme A [endoplasmic reticulum membrane] + triglyceride (1-18:0, 2-16:1, 3-16:1) [endoplasmic reticulum membrane]
   Genes: DGA1 [DGAT2_SCHPO]

366. 1-acyl-sn-glycerol-3-phosphate acyltransferase (1-18:0, 2-18:1), ER membrane (arm) (arm_r_2337)
   oleoyl-CoA + 1-acyl-sn-glycerol 3-phosphate (18:0) => pmet_r_2337  (endoplasmic reticulum membrane)
   Genes: SLC1 [YLD2_SCHPO] or ALE1 [ALE1_SCHPO]

367. 1-acyl-sn-glycerol-3-phosphate acyltransferase (1-18:0, 2-18:1), ER membrane (No1) (r_2337No1)
   0.0037037 prot_Q9US20 [cytoplasm] + pmet_r_2337 [endoplasmic reticulum membrane] => coenzyme A [endoplasmic reticulum membrane] + phosphatidate (1-18:0, 2-18:1) [endoplasmic reticulum membrane]
   Genes: SLC1 [YLD2_SCHPO]

368. PA phosphatase (1-18:0, 2-18:1), ER membrane (r_2349), EC 3.1.3.4
   H2O + phosphatidate (1-18:0, 2-18:1) => phosphate + diglyceride (1-18:0, 2-18:1)  (endoplasmic reticulum membrane)
   Genes: PAH1 [NED1_SCHPO]

369. 1-acyl-sn-glycerol-3-phosphate acyltransferase (1-18:0, 2-18:1), ER membrane (No2) (r_2337No2)
   8.2305e-06 prot_O42916 [cytoplasm] + pmet_r_2337 [endoplasmic reticulum membrane] => coenzyme A [endoplasmic reticulum membrane] + phosphatidate (1-18:0, 2-18:1) [endoplasmic reticulum membrane]
   Genes: ALE1 [ALE1_SCHPO]

370. glycerol-3-phosphate acyltransferase (18:1), ER membrane (r_2311), EC 2.3.1.15, 2.3.1.42
   oleoyl-CoA + glycerol 3-phosphate => coenzyme A + 1-acyl-sn-glycerol 3-phosphate (18:1)  (endoplasmic reticulum membrane)
   Genes: GPT2 [YKR067W]

371. 1-acyl-sn-glycerol-3-phosphate acyltransferase (1-18:1, 2-16:1), ER membrane (No1) (r_2338No1)
   palmitoleoyl-CoA(4-) [endoplasmic reticulum membrane] + 1-acyl-sn-glycerol 3-phosphate (18:1) [endoplasmic reticulum membrane] + 8.2305e-06 prot_O42916 [cytoplasm] => coenzyme A [endoplasmic reticulum membrane] + phosphatidate (1-18:1, 2-16:1) [endoplasmic reticulum membrane]
   Genes: ALE1 [ALE1_SCHPO]